Ribosome biogenesis in eukaryotes - Diaphorina citri (Asian citrus psyllid)
KEGG pathway dci03008
Organism: Diaphorina citri (Asian citrus psyllid) (Eukaryotes > Animals > Insects > other Insecta)
Genes are placed on KEGG's reference pathway by orthology. The organism may not use every step.
Class: Genetic Information Processing > Translation

Ribosomes are the cellular factories responsible for making proteins. In eukaryotes, ribosome biogenesis involves the production and correct assembly of four rRNAs and about 80 ribosomal proteins. It requires hundreds of factors not present in the mature particle. In the absence of these proteins, ribosome biogenesis is stalled and cell growth is terminated even under optimal growth conditions. The primary pre-rRNA transcript is assembled into the 90S pre-ribosome, which contains both 40S and 60S assembly factors. Within this complex, the pre-rRNA is cleaved. pre-60S ribosomes are subjected to several sequential processing steps in the nucleoplasm involving numerous assembly intermediates before it is exported to the cytoplasm and matured into the 60S ribosomal subunit. The pre-40S ribosome is matured to the small ribosomal subunit in the cytoplasm by cleavage.

Genes:
- CkIIbeta (103517421): casein kinase II subunit beta [K03115]
- 103513834: LOW QUALITY PROTEIN: casein kinase II subunit alpha-like [K03097; EC 2.7.11.1]
- 103510377: nucleolar protein 6-like [K14544]
- 108252747: ribosomal RNA-processing protein 7 homolog A-like [K14545]
- 108252748: ribosomal RNA-processing protein 7 homolog A [K14545]
- 103511195: WD repeat-containing protein 43 [K14546]
- l(3)72Dn (103510406): U3 small nucleolar RNA-associated protein 4 homolog [K14548]
- 103505537: uncharacterized protein LOC103505537 [K14549]
- 103517127: U3 small nucleolar RNA-associated protein 18 homolog [K14553]
- 108253646: WD repeat-containing protein 36 [K14554]
- 103508004: transducin beta-like protein 3 [K14555]
- 103509185: WD repeat-containing protein 3 [K14556]
- 103524824: periodic tryptophan protein 2 homolog [K14558]
- 103524825: periodic tryptophan protein 2 homolog [K14558]
- 103510534: U3 small nucleolar ribonucleoprotein protein MPP10-like [K14559]
- 113468929: U3 small nucleolar ribonucleoprotein protein IMP3 [K14560]
- 103510671: U3 small nucleolar ribonucleoprotein protein IMP4 [K14561]
- Fib (103518625): rRNA 2'-O-methyltransferase fibrillarin [K14563; EC 2.1.1.-]
- Nop56 (103514478): nucleolar protein 56 [K14564]
- nop5 (103508262): nucleolar protein 58 [K14565]
- hoip (103516126): NHP2-like protein 1 [K12845]
- Nop60B (103513443): H/ACA ribonucleoprotein complex subunit 4 [K11131; EC 5.4.99.-]
- 103512388: H/ACA ribonucleoprotein complex subunit 2-like protein [K11129]
- 103505897: H/ACA ribonucleoprotein complex subunit 1-like [K11128]
- Nop10 (103510457): H/ACA ribonucleoprotein complex subunit 3 isoform X2 [K11130]
- Bka (103505652): rRNA-processing protein FCF1 homolog [K14566]
- 103506059: U3 small nucleolar RNA-associated protein 14 [K14567]
- 103514498: ribonuclease 3-like [K03685; EC 3.1.26.3]
- 103510565: ribosomal RNA small subunit methyltransferase NEP1 isoform X1 [K14568; EC 2.1.1.260]
- 103507748: RNA cytidine acetyltransferase [K14521; EC 2.3.1.-]
- 103520505: RNA cytidine acetyltransferase-like [K14521; EC 2.3.1.-]
- Rtc1 (103511403): RNA 3'-terminal phosphate cyclase-like protein [K11108]
- 103516335: uncharacterized protein LOC103516335 [K14523; EC 3.1.26.5]
- Pop5 (103523237): ribonuclease P/MRP protein subunit POP5 isoform X1 [K03537; EC 3.1.26.5]
- Rpp25 (103521838): ribonuclease P protein subunit p25-like protein [K14525; EC 3.1.26.5]
- Rpp30 (103513040): ribonuclease P protein subunit p30 [K03539; EC 3.1.26.5]
- 103511813: ribonuclease P protein subunit p40-like [K14530; EC 3.1.26.5]
- 103514404: uncharacterized protein LOC103514404 [K14570; EC 3.1.-.-]
- 103523289: LOW QUALITY PROTEIN: uncharacterized protein DDB_G0283697-like [K14570; EC 3.1.-.-]
- 108253635: uncharacterized protein LOC108253635 [K13288; EC 3.1.-.-]
- 113471323: uncharacterized protein LOC113471323 [K13288; EC 3.1.-.-]
- 103512290: 5'-3' exoribonuclease 1 isoform X2 [K12618; EC 3.1.13.-]
- Rat1 (103505789): LOW QUALITY PROTEIN: 5'-3' exoribonuclease 2 homolog [K12619; EC 3.1.13.-]
- Non1 (103516091): nucleolar GTP-binding protein 1 [K06943]
- 103518270: nucleolar GTP-binding protein 2-like [K14537]
- 103516848: guanine nucleotide-binding protein-like 3 homolog [K14538]
- 103514360: LOW QUALITY PROTEIN: nuclear valosin-containing protein-like [K14571]
- 113469038: LOW QUALITY PROTEIN: midasin-like [K14572]
- 103511814: RNA-binding protein NOB1 [K11883]
- 103520938: LOW QUALITY PROTEIN: GTP-binding nuclear protein Ran-like [K07936]
- 103520939: GTP-binding nuclear protein Ran [K07936]
- 103523105: 60S ribosomal export protein NMD3-like [K07562]
- 103508826: nuclear RNA export factor 1 [K14284]
- 103517914: nuclear RNA export factor 1-like [K14284]
- 113467243: nuclear RNA export factor 1-like [K14284]
- Nxt1 (108253073): NTF2-related export protein [K14285]
- eIF6 (103514955): eukaryotic translation initiation factor 6 [K03264]
- 103514959: eukaryotic translation initiation factor 6-like [K03264]
- 103506442: ribosome maturation protein SBDS-like [K14574]
- 103506490: ribosome maturation protein SBDS-like [K14574]
- Ns3 (103508100): large subunit GTPase 1 homolog [K14539; EC 3.6.1.-]
- Ak6 (103517485): adenylate kinase isoenzyme 6 homolog isoform X1 [K18532; EC 2.7.4.3]
- 103515218: serine/threonine-protein kinase RIO1-like [K07178; EC 2.7.11.1]
- RIOK2 (103506245): serine/threonine-protein kinase rio2 [K07179; EC 2.7.11.1]
- 113472153: small subunit ribosomal RNA [K01979]
- 113470346: 5.8S ribosomal RNA [K01986]
- 113472152: 5.8S ribosomal RNA [K01986]
- 113472154: large subunit ribosomal RNA [K01982]
- 113465719: 5S ribosomal RNA [K01981]
- 113465723: 5S ribosomal RNA [K01981]
- 113465841: 5S ribosomal RNA [K01981]
- 113466193: 5S ribosomal RNA [K01981]
- 113466263: 5S ribosomal RNA [K01981]
- 113466651: 5S ribosomal RNA [K01981]
- 113466859: 5S ribosomal RNA [K01981]
- 113466895: 5S ribosomal RNA [K01981]
- 113466896: 5S ribosomal RNA [K01981]
- 113467209: 5S ribosomal RNA [K01981]
- 113467753: 5S ribosomal RNA [K01981]
- 113467754: 5S ribosomal RNA [K01981]
- 113467865: 5S ribosomal RNA [K01981]
- 113468015: 5S ribosomal RNA [K01981]
- 113468083: 5S ribosomal RNA [K01981]
- 113468084: 5S ribosomal RNA [K01981]
- 113468530: 5S ribosomal RNA [K01981]
- 113468531: 5S ribosomal RNA [K01981]
- 113468924: 5S ribosomal RNA [K01981]
- 113469158: 5S ribosomal RNA [K01981]
- 113469160: 5S ribosomal RNA [K01981]
- 113469439: 5S ribosomal RNA [K01981]
- 113469440: 5S ribosomal RNA [K01981]
- 113469617: 5S ribosomal RNA [K01981]
- 113469619: 5S ribosomal RNA [K01981]
- 113469623: 5S ribosomal RNA [K01981]
- 113469863: 5S ribosomal RNA [K01981]
- 113469864: 5S ribosomal RNA [K01981]
- 113470370: 5S ribosomal RNA [K01981]
- 113470371: 5S ribosomal RNA [K01981]
- 113470372: 5S ribosomal RNA [K01981]
- 113470373: 5S ribosomal RNA [K01981]
- 113470737: 5S ribosomal RNA [K01981]
- 113470738: 5S ribosomal RNA [K01981]
- 113471229: 5S ribosomal RNA [K01981]
- 113471348: 5S ribosomal RNA [K01981]
- 113472150: 5S ribosomal RNA [K01981]
- 113472151: 5S ribosomal RNA [K01981]
- 113472206: 5S ribosomal RNA [K01981]
- 113472319: 5S ribosomal RNA [K01981]
- 113472439: 5S ribosomal RNA [K01981]
- 113472663: 5S ribosomal RNA [K01981]
- 113472804: 5S ribosomal RNA [K01981]
- 113472843: 5S ribosomal RNA [K01981]
- 113472937: 5S ribosomal RNA [K01981]
- 113473179: 5S ribosomal RNA [K01981]
- 113473244: 5S ribosomal RNA [K01981]
- 113473295: 5S ribosomal RNA [K01981]
- 113473580: 5S ribosomal RNA [K01981]
- 113473665: 5S ribosomal RNA [K01981]
- 113473667: 5S ribosomal RNA [K01981]
- 113473674: 5S ribosomal RNA [K01981]
- 113473696: 5S ribosomal RNA [K01981]
- 113465862: small nucleolar RNA U3 [K14483]
- 113465865: small nucleolar RNA U3 [K14483]
- 113468385: small nucleolar RNA U3 [K14483]
- 113468857: small nucleolar RNA U3 [K14483]
- 113470440: small nucleolar RNA U3 [K14483]
- 113470441: small nucleolar RNA U3 [K14483]
- 113470442: small nucleolar RNA U3 [K14483]
- 113472347: small nucleolar RNA U3 [K14483]
- 113472392: small nucleolar RNA U3 [K14483]
- 113472940: small nucleolar RNA U3 [K14483]
